Organism: Haloactinopolyspora alba. Proteins placed by automatic annotation (unreviewed entries).

Sub-pathway: L-valine from pyruvate
Step 1 of 4: acetolactate synthase (EC 2.2.1.6). Genes: CLV30_103211 (A0A2P8E9A5), CLV30_103210 (A0A2P8E9C4)
  2 pyruvate + H(+) = (2S)-2-acetolactate + CO2 [RHEA:25249]
Step 2 of 4: ketol-acid reductoisomerase (NADP(+)) (EC 1.1.1.86); ketol-acid reductoisomerase [NAD(P)(+)] (EC 1.1.1.383). Genes: ilvC (CLV30_103209, A0A2P8E9D1)
  (2R)-2,3-dihydroxy-3-methylbutanoate + NADP(+) = (2S)-2-acetolactate + NADPH + H(+) [RHEA:22068]
  (2R,3R)-2,3-dihydroxy-3-methylpentanoate + NADP(+) = (S)-2-ethyl-2-hydroxy-3-oxobutanoate + NADPH + H(+) [RHEA:13493]
Step 3 of 4: dihydroxy-acid dehydratase (EC 4.2.1.9). Genes: ilvD (CLV30_103214, A0A2P8E9A4)
  (2R)-2,3-dihydroxy-3-methylbutanoate = 3-methyl-2-oxobutanoate + H2O [RHEA:24809]
  (2R,3R)-2,3-dihydroxy-3-methylpentanoate = (S)-3-methyl-2-oxopentanoate + H2O [RHEA:27694]
Step 4 of 4: branched-chain-amino-acid transaminase (EC 2.6.1.42). Genes: ilvE (CLV30_104260, A0A2P8E7E0)
  L-leucine + 2-oxoglutarate = 4-methyl-2-oxopentanoate + L-glutamate [RHEA:18321]
  L-isoleucine + 2-oxoglutarate = (S)-3-methyl-2-oxopentanoate + L-glutamate [RHEA:24801]
  L-valine + 2-oxoglutarate = 3-methyl-2-oxobutanoate + L-glutamate [RHEA:24813]
Step 4 of 4: branched-chain-amino-acid transaminase (EC 2.6.1.42). Genes: CLV30_103172 (A0A2P8E9A1)
  L-isoleucine + 2-oxoglutarate = (S)-3-methyl-2-oxopentanoate + L-glutamate [RHEA:24801]
  L-valine + 2-oxoglutarate = 3-methyl-2-oxobutanoate + L-glutamate [RHEA:24813]
  L-leucine + 2-oxoglutarate = 4-methyl-2-oxopentanoate + L-glutamate [RHEA:18321]

Pathway: L-valine biosynthesis (amino-acid biosynthesis) in Haloactinopolyspora alba.
